# ATP-dependent chromatin remodeling - Ochotona princeps (American pika)
KEGG pathway opi03082
Organism: Ochotona princeps (American pika) (Eukaryotes > Animals > Mammals > Lagomorpha)
Derived from the reference map by orthology, which does not show that the pathway is active here.
Class: Genetic Information Processing > Chromosome

[Genes]
- POLE3 (101526269): DNA polymerase epsilon subunit 3 [K02326; EC 2.7.7.7]
- RUVBL1 (101520320): ruvB-like 1 isoform X1 [K04499; EC 5.6.2.4]
- UCHL5 (101534192): ubiquitin carboxyl-terminal hydrolase isozyme L5 isoform X1 [K05610; EC 3.4.19.12]
- ACTG1 (101518086): actin, cytoplasmic 2 [K05692]
- ACTB (101525072): actin, cytoplasmic 1 [K05692]
- HDAC1 (101518320): histone deacetylase 1 [K06067; EC 3.5.1.98]
- HDAC2 (101518852): histone deacetylase 2 [K06067; EC 3.5.1.98]
- 101529108: LOW QUALITY PROTEIN: histone deacetylase 2-like [K06067; EC 3.5.1.98]
- TRRAP (101529014): transformation/transcription domain-associated protein [K08874]
- YY1 (101526801): transcriptional repressor protein YY1 [K09201]
- YY2 (105941985): LOW QUALITY PROTEIN: transcription factor YY2 [K09201]
- RBBP4 (101536692): histone-binding protein RBBP4 isoform X1 [K10752]
- 101516259: histone H2AX [K11251]
- 101516897: histone H2A.V isoform X1 [K11251]
- 101518236: histone H2A type 2-A [K11251]
- 101518458: core histone macro-H2A.2 [K11251]
- 101518478: histone H2A type 2-A [K11251]
- 101519443: histone H2A type 2-C [K11251]
- 101519693: histone H2A type 2-B [K11251]
- 101520619: histone H2A type 1 [K11251]
- 101520685: histone H2A type 1-A [K11251]
- 101521757: histone H2A type 1-like [K11251]
- 101522256: histone H2A type 1 [K11251]
- 101522990: histone H2A type 1-H [K11251]
- 101524346: histone H2A.J [K11251]
- 101530371: core histone macro-H2A.1 isoform X1 [K11251]
- 101531238: histone H2A type 1-H-like [K11251]
- 101532100: histone H2A type 1-E-like [K11251]
- 101532457: histone H2A-Bbd type 1-like [K11251]
- 101532700: histone H2A-Bbd type 1-like [K11251]
- 101533017: histone H2A type 3 [K11251]
- 101533038: LOW QUALITY PROTEIN: histone H2A.Z [K11251]
- 101534137: histone H2A-Bbd type 1-like [K11251]
- 101536732: histone H2A.Z-like [K11251]
- 105941790: histone H2A.Z-like [K11251]
- 105942505: histone H2A type 1-H [K11251]
- KAT5 (101529083): histone acetyltransferase KAT5 isoform X1 [K11304; EC 2.3.1.48]
- ING3 (101521415): inhibitor of growth protein 3 isoform X1 [K11319]
- EP400 (101522503): E1A-binding protein p400 [K11320; EC 5.6.2.-]
- BRD8 (101535537): bromodomain-containing protein 8 isoform X1 [K11321]
- EPC1 (101519615): enhancer of polycomb homolog 1 isoform X1 [K11322]
- EPC2 (101535734): enhancer of polycomb homolog 2 [K11322]
- DMAP1 (101518353): DNA methyltransferase 1-associated protein 1 isoform X1 [K11324]
- RUVBL2 (101527599): ruvB-like 2 [K11338; EC 5.6.2.3]
- ACTL6A (101518318): actin-like protein 6A isoform X1 [K11340]
- YEATS4 (101527379): YEATS domain-containing protein 4 [K11341]
- MORF4L2 (101522487): mortality factor 4-like protein 2 [K11342]
- MRGBP (101534377): MRG/MORF4L-binding protein [K11343]
- MEAF6 (101517176): chromatin modification-related protein MEAF6 [K11344]
- 101528705: chromatin modification-related protein MEAF6-like [K11344]
- MBD2 (101527871): methyl-CpG-binding domain protein 2 [K11590]
- CHD3 (101535237): chromodomain-helicase-DNA-binding protein 3 [K11642; EC 5.6.2.-]
- CHD4 (101532972): chromodomain-helicase-DNA-binding protein 4 isoform X1 [K11643; EC 5.6.2.-]
- SMARCA4 (101516138): transcription activator BRG1 [K11647; EC 5.6.2.-]
- SMARCA2 (101526342): probable global transcription activator SNF2L2 isoform X1 [K11647; EC 5.6.2.-]
- SMARCB1 (101530636): SWI/SNF-related matrix-associated actin-dependent regulator of chromatin subfamily B member 1 isoform X1 [K11648]
- SMARCC2 (101519290): SWI/SNF complex subunit SMARCC2 [K11649]
- SMARCC1 (101531723): SWI/SNF complex subunit SMARCC1 [K11649]
- SMARCD1 (101517872): SWI/SNF-related matrix-associated actin-dependent regulator of chromatin subfamily D member 1 [K11650]
- SMARCD2 (101530733): SWI/SNF-related matrix-associated actin-dependent regulator of chromatin subfamily D member 2 [K11650]
- SMARCD3 (101536701): SWI/SNF-related matrix-associated actin-dependent regulator of chromatin subfamily D member 3 [K11650]
- SMARCE1 (101531149): SWI/SNF-related matrix-associated actin-dependent regulator of chromatin subfamily E member 1 [K11651]
- ACTL6B (101529370): actin-like protein 6B [K11652]
- ARID1A (101518008): AT-rich interactive domain-containing protein 1A isoform X1 [K11653]
- ARID1B (101527927): AT-rich interactive domain-containing protein 1B isoform X1 [K11653]
- SMARCA5 (101535116): SWI/SNF-related matrix-associated actin-dependent regulator of chromatin subfamily A member 5 [K11654; EC 5.6.2.-]
- BAZ1A (101521228): bromodomain adjacent to zinc finger domain protein 1A [K11655]
- CHRAC1 (101527198): chromatin accessibility complex protein 1 [K11656]
- RSF1 (101526741): remodeling and spacing factor 1 [K11657]
- BAZ1B (101519776): tyrosine-protein kinase BAZ1B [K11658]
- RBBP7 (101530242): histone-binding protein RBBP7 [K11659]
- MTA2 (101531049): metastasis-associated protein MTA2 [K11660]
- MTA1 (101533494): metastasis-associated protein MTA1 [K11660]
- MTA3 (101534120): metastasis-associated protein MTA3 [K11660]
- SRCAP (101517320): helicase SRCAP [K11661; EC 5.6.2.-]
- ACTR6 (101531746): actin-related protein 6 isoform X1 [K11662]
- ZNHIT1 (101533821): zinc finger HIT domain-containing protein 1 [K11663]
- VPS72 (101529544): vacuolar protein sorting-associated protein 72 homolog [K11664]
- INO80 (101526625): chromatin-remodeling ATPase INO80 [K11665; EC 5.6.2.-]
- INO80B (101518003): INO80 complex subunit B [K11666]
- INO80C (101517048): INO80 complex subunit C isoform X1 [K11667]
- INO80D (101535888): INO80 complex subunit D [K11668]
- INO80E (101532695): INO80 complex subunit E isoform X1 [K11669]
- TFPT (101532569): TCF3 fusion partner isoform X2 [K11670]
- NFRKB (101534332): nuclear factor related to kappa-B-binding protein [K11671]
- ACTR5 (101535699): actin-related protein 5 [K11672]
- ACTR8 (101525652): actin-related protein 8 [K11673]
- MCRS1 (101535582): microspherule protein 1 isoform X1 [K11674]
- BRD7 (101519678): bromodomain-containing protein 7 [K11723]
- SMARCA1 (101533503): probable global transcription activator SNF2L1 isoform X1 [K11727; EC 5.6.2.-]
- BPTF (101531122): nucleosome-remodeling factor subunit BPTF [K11728]
- PBRM1 (101521214): protein polybromo-1 isoform X1 [K11757]
- ARID2 (101525472): AT-rich interactive domain-containing protein 2 [K11765]
- DPF2 (101532417): zinc finger protein ubi-d4 isoform X2 [K13196]
- BAZ2A (101516363): bromodomain adjacent to zinc finger domain protein 2A [K15224]
- SS18 (101522279): protein SSXT isoform X1 [K15623]
- SS18L1 (101527057): calcium-responsive transactivator [K15623]
- BRD9 (101531626): bromodomain-containing protein 9 isoform X9 [K22184]
- PHF10 (101523395): PHD finger protein 10 isoform X2 [K22197]
- DPF1 (101516458): zinc finger protein neuro-d4 isoform X3 [K22198]
- DPF3 (101534613): zinc finger protein DPF3 isoform X1 [K22198]
- GATAD2B (101521807): transcriptional repressor p66-beta isoform X1 [K23194]
- GATAD2A (101526761): transcriptional repressor p66-alpha isoform X1 [K23194]
- PHF6 (101521628): PHD finger protein 6 [K23310]
- BACC1 (101518094): chromatin complexes subunit BAP18 [K23406]
- BCL7C (101518873): B-cell CLL/lymphoma 7 protein family member C isoform X2 [K25605]
- BCL7B (101520017): B-cell CLL/lymphoma 7 protein family member B isoform X1 [K25605]
- BCL7A (101534017): B-cell CLL/lymphoma 7 protein family member A [K25605]
- BICRA (101518665): BRD4-interacting chromatin-remodeling complex-associated protein [K25612]
- BICRAL (101529304): LOW QUALITY PROTEIN: BRD4-interacting chromatin-remodeling complex-associated protein-like [K25613]
- 101530942: cat eye syndrome critical region protein 2 [K25830]
- BAZ2B (101526931): bromodomain adjacent to zinc finger domain protein 2B [K26167]
- CDK2AP1 (101520864): cyclin-dependent kinase 2-associated protein 1 [K26454]
- 101535043: cyclin-dependent kinase 2-associated protein 2 [K26455]
